Organism: Arabidopsis thaliana
Source: MapMan bin assignment (PLAZA 5.0)

Proton:monovalent cation antiporter (28):
ATCHX1, ATCHX13, ATCHX5, ATCHX7, ATCHX8, CHX10, CHX11, CHX12, CHX14, CHX15, CHX16, CHX17, CHX18, CHX19, CHX2, CHX20, CHX21, CHX23, CHX24, CHX25, CHX26, CHX27, chx28, CHX3, CHX4,
CHX6A, CHX6B, CHX9

Proton:potassium cation antiporter (6):
KEA1, KEA2, KEA3, KEA4, KEA5, KEA6

MapMan bin: Solute transport > carrier-mediated transport > CPA superfamily > CPA-2 family
Identifier: 24.2.8.2
Parent bin: Solute transport > carrier-mediated transport > CPA superfamily
Child terms with annotated genes: Solute transport > carrier-mediated transport > CPA superfamily > CPA-2 family > proton:monovalent cation antiporter (CHX) (28); Solute transport > carrier-mediated transport > CPA superfamily > CPA-2 family > proton:potassium cation antiporter (KEA) (6)
